# Chromatin organisation > post-translational histone modification > histone lysine methylation > class-III histone methyltransferase (Trithorax)

Organism: Ceratophyllum demersum
Source: MapMan bin assignment (PLAZA 5.0)

Genes assigned to this bin (11):
- CDE01G0775
- CDE03G0396
- CDE04G1416
- CDE04G2617
- CDE05G3394
- CDE06G0375
- CDE08G0754
- CDE08G1215
- CDE10G0155
- CDE10G1010
- CDE11G1115

Identifier: 12.3.3.4
Parent bin: Chromatin organisation > post-translational histone modification > histone lysine methylation
